N(7)-methylguanine-tRNA biosynthesis in Acinetobacter gandensis

Class: tRNA modification. Proteins placed by automatic annotation (unreviewed entries).

Member: tRNA (guanine(46)-N(7))-methyltransferase (EC 2.1.1.33). Genes: trmB (A9J31_12050, A0A1A7REH2)
  guanosine(46) in tRNA + S-adenosyl-L-methionine = N(7)-methylguanosine(46) in tRNA + S-adenosyl-L-homocysteine [RHEA:42708]
